Organism: Rhabdonatronobacter sediminivivens. Proteins placed by automatic annotation (unreviewed entries).

Sub-pathway: glycine from L-serine
Step 1 of 1: glycine hydroxymethyltransferase (EC 2.1.2.1). Genes: glyA (HUK65_03635, A0A7Z0HXJ6)
  (6R)-5,10-methylene-5,6,7,8-tetrahydrofolate + glycine + H2O = (6S)-5,6,7,8-tetrahydrofolate + L-serine [RHEA:15481]

Pathway: glycine biosynthesis (amino-acid biosynthesis) in Rhabdonatronobacter sediminivivens.
